Pathway: Flagellar assembly - Spirosoma taeanense
KEGG pathway stae02040
Organism: Spirosoma taeanense (Prokaryotes > Bacteria > Bacteroidota > Spirosoma)
The steps and any description are KEGG's general ones. This genome's genes are matched to them by orthology.
Only part of this genome's gene assignments is listed here.
Class: Cellular Processes > Cell motility

Genes
- rpoN (HNV11_07450): RNA polymerase sigma-54 factor [K03092]
